UMP biosynthesis via salvage pathway in Trichormus variabilis ATCC 29413

Class: Pyrimidine metabolism. Proteins placed by automatic annotation (unreviewed entries).

Sub-pathway: UMP from uracil
Step 1 of 1: uracil phosphoribosyltransferase (EC 2.4.2.9). Genes: Ava_3111 (Q3M8G7)
  UMP + diphosphate = 5-phospho-alpha-D-ribose 1-diphosphate + uracil [RHEA:13017]
